Organism: Bifidobacterium reuteri DSM 23975. Proteins placed by automatic annotation (unreviewed entries).

Sub-pathway: D-ribose 5-phosphate from D-ribulose 5-phosphate (non-oxidative stage)
Step 1 of 1: ribose-5-phosphate isomerase (EC 5.3.1.6). Genes: rpiA (BREU_0658, A0A087CZ36)
  aldehydo-D-ribose 5-phosphate = D-ribulose 5-phosphate [RHEA:14657]

Sub-pathway: D-glyceraldehyde 3-phosphate and beta-D-fructose 6-phosphate from D-ribose 5-phosphate and D-xylulose 5-phosphate (non-oxidative stage)
Step 2 of 3: transaldolase (EC 2.2.1.2). Genes: tal (BREU_0026, A0A087CUR4)
  D-sedoheptulose 7-phosphate + D-glyceraldehyde 3-phosphate = D-erythrose 4-phosphate + beta-D-fructose 6-phosphate [RHEA:17053]

Sub-pathway: D-ribulose 5-phosphate from D-glucose 6-phosphate (oxidative stage)
Step 1 of 3: glucose-6-phosphate dehydrogenase (NADP(+)) (EC 1.1.1.49); glucose-6-phosphate dehydrogenase [NAD(P)(+)] (EC 1.1.1.363). Genes: zwf (BREU_0425, A0A087CYG7)
  D-glucose 6-phosphate + NADP(+) = 6-phospho-D-glucono-1,5-lactone + NADPH + H(+) [RHEA:15841]
Step 2 of 3: 6-phosphogluconolactonase (EC 3.1.1.31). Genes: pgl (BREU_0423, A0A087CYG5)
  6-phospho-D-glucono-1,5-lactone + H2O = 6-phospho-D-gluconate + H(+) [RHEA:12556]
Step 3 of 3: phosphogluconate dehydrogenase (NADP(+)-dependent, decarboxylating) (EC 1.1.1.44). Genes: BREU_0418 (A0A087CYG0)
  6-phospho-D-gluconate + NADP(+) = D-ribulose 5-phosphate + CO2 + NADPH [RHEA:10116]

Pathway: pentose phosphate pathway (carbohydrate degradation) in Bifidobacterium reuteri DSM 23975.
